Coenzyme F0 biosynthesis in Mycolicibacterium aromaticivorans JS19b1 = JCM 16368

Class: Cofactor biosynthesis. Proteins placed by automatic annotation (unreviewed entries).

Member: 5-amino-6-(D-ribitylamino)uracil--L-tyrosine 4-hydroxyphenyl transferase (EC 2.5.1.147); 7,8-didemethyl-8-hydroxy-5-deazariboflavin synthase (EC 4.3.1.32). Genes: fbiC (Y900_019330, A0A064CKA7)
  5-amino-6-(D-ribitylamino)uracil + L-tyrosine + S-adenosyl-L-methionine = 5-amino-5-(4-hydroxybenzyl)-6-(D-ribitylimino)-5,6-dihydrouracil + 2-iminoacetate + 5'-deoxyadenosine + L-methionine + H(+) [RHEA:55200]
  5-amino-5-(4-hydroxybenzyl)-6-(D-ribitylimino)-5,6-dihydrouracil + S-adenosyl-L-methionine = 7,8-didemethyl-8-hydroxy-5-deazariboflavin + 5'-deoxyadenosine + L-methionine + NH4(+) + H(+) [RHEA:55204]
